A KEGG organism pathway
Organism: Lysobacter enzymogenes M497-1 (Prokaryotes > Bacteria > other Gammaproteobacteria > Lysobacter)
The steps and any description are KEGG's general ones. This genome's genes are matched to them by orthology.

Reactions
- Starch => Maltodextrin. Starch + n H2O <=> (n+1) Maltodextrin (R11261, EC 3.2.1.68). Catalysed by isoamylase: glgX (LEN_2684).
- D-Glucose 1-phosphate => UDP-glucose. UTP + D-Glucose 1-phosphate <=> Diphosphate + UDP-glucose (R00289, EC 2.7.7.9). Catalysed by UTP--glucose-1-phosphate uridylyltransferase: galU (LEN_2111).
- D-Glucose 1-phosphate <=> D-Glucose 6-phosphate (R08639, EC 5.4.2.2). Catalysed by phosphomannomutase / phosphoglucomutase: manB (LEN_4688).
- D-Glucose => D-Glucose 6-phosphate. ATP + D-Glucose <=> ADP + D-Glucose 6-phosphate (R00299, EC 2.7.1.2). Catalysed by glucokinase: glkA (LEN_1452), LEN_2256, LEN_4841.
- D-Glucose 6-phosphate <=> D-Fructose 6-phosphate (R00771, EC 5.3.1.9). Catalysed by glucose-6-phosphate isomerase: pgi (LEN_1885).
- Cellobiose => D-Glucose. Cellobiose + H2O <=> 2 D-Glucose (R00306, EC 3.2.1.21). Catalysed by beta-glucosidase: LEN_2648, LEN_4821.
- Cellulose => Cellodextrin. Cellulose + H2O <=> Cellulose + Cellodextrin (R11307, EC 3.2.1.4). Catalysed by endoglucanase: LEN_1176, LEN_1451.
- Cellodextrin => Cellobiose + D-Glucose. Cellodextrin + (n-2) H2O <=> (n-2) D-Glucose + Cellobiose (R02887, EC 3.2.1.21). Catalysed by beta-glucosidase: LEN_2648, LEN_4821.
- Cellodextrin <=> Cellobiose (R11308, EC 3.2.1.4). Catalysed by endoglucanase: LEN_1176, LEN_1451.
- Maltose => D-Glucose. Maltose + H2O <=> 2 D-Glucose (R00028, EC 3.2.1.20). Catalysed by alpha-glucosidase: LEN_1459, aglA (LEN_4616).
- Sucrose => D-Glucose + D-Fructose. Sucrose + H2O <=> D-Fructose + D-Glucose (R00801, EC 3.2.1.20). Catalysed by alpha-glucosidase: LEN_1459, aglA.
- D-Fructose => D-Fructose 6-phosphate. ATP + D-Fructose <=> ADP + D-Fructose 6-phosphate (R00760, EC 2.7.1.4). Catalysed by fructokinase: iolC (LEN_4473).
- beta-D-Glucoside => D-Glucose. beta-D-Glucoside + H2O <=> D-Glucose + ROH (R03527, EC 3.2.1.21). Catalysed by beta-glucosidase: LEN_2648, LEN_4821.

Name of this pathway: Starch and sucrose metabolism - Lysobacter enzymogenes M497-1
KEGG pathway lem00500
Class: Metabolism > Carbohydrate metabolism
